Tricarboxylic acid cycle in Senna tora

Class: Carbohydrate metabolism. Proteins placed by automatic annotation (unreviewed entries).

Sub-pathway: succinate from succinyl-CoA (ligase route)
Step 1 of 1: succinate--CoA ligase (ADP-forming) (EC 6.2.1.5). Genes: G2W53_043727 (A0A834SJC9), G2W53_034411 (A0A834T2H8), G2W53_023908 (A0A834TA83), G2W53_025762 (A0A834TFP3)
  succinate + ATP + CoA = succinyl-CoA + ADP + phosphate [RHEA:17661]

Sub-pathway: fumarate from succinate (eukaryal route)
Step 1 of 1: succinate dehydrogenase (EC 1.3.5.1). Genes: G2W53_040679 (A0A834SG01), G2W53_036475 (A0A834SXI0), G2W53_024934 (A0A834TL17)
  a quinone + succinate = fumarate + a quinol [RHEA:40523]
